# Glycosphingolipid biosynthesis - globo and isoglobo series - Cucurbita pepo subsp. pepo (vegetable marrow)
KEGG pathway cpep00603
Organism: Cucurbita pepo subsp. pepo (vegetable marrow) (Eukaryotes > Plants > Eudicots > Cucumber family)
Projected from a reference pathway through KEGG orthologs, so not all of it need apply to this organism.
Class: Metabolism > Glycan biosynthesis and metabolism

## Reactions
  Lactosylceramide => Globotriaosylceramide. UDP-D-galactose + Lactosylceramide <=> UDP + Globotriaosylceramide (R05960, EC 2.4.1.228). Catalysed by lactosylceramide 4-alpha-galactosyltransferase: 111800313, 111790672.
  Globotriaosylceramide => Lactosylceramide. H2O + Globotriaosylceramide <=> D-Galactose + Lactosylceramide (R05961, EC 3.2.1.22). Catalysed by alpha-galactosidase: 111801819, 111804185, 111792234, 111801692.
  Globoside => Globotriaosylceramide. H2O + Globoside <=> N-Acetyl-D-galactosamine + Globotriaosylceramide (R05963, EC 3.2.1.52). Catalysed by hexosaminidase: HEXO2 (111786162), 111777693, HEXO3 (111805517), 111799224.
  Globoside => IV4-alpha-Gal-Gb4Cer. UDP-D-galactose + Globoside <=> UDP + IV4-alpha-Gal-Gb4Cer (R11376, EC 2.4.1.228). Catalysed by lactosylceramide 4-alpha-galactosyltransferase: 111800313, 111790672.
  NORint => NOR2 antigen. UDP-D-galactose + NORint <=> UDP + NOR2 antigen (R11377, EC 2.4.1.228). Catalysed by lactosylceramide 4-alpha-galactosyltransferase: 111800313, 111790672.
